# Cytoskeleton organisation > cytoskeleton-plasma membrane-cell wall interface > integrin-like protein (AT14a)

Organism: Dioscorea dumetorum
Source: MapMan bin assignment (PLAZA 5.0)

Genes assigned to this bin (3):
- DDU043G0025
- DDU273G0409
- DDU524G0022

Identifier: 20.6.1
Parent bin: Cytoskeleton organisation > cytoskeleton-plasma membrane-cell wall interface
